Tricarboxylic acid cycle in Luteimonas deserti

Class: Carbohydrate metabolism. Proteins placed by automatic annotation (unreviewed entries).

Sub-pathway: isocitrate from oxaloacetate
Step 1 of 2: citrate synthase (unknown stereospecificity) (EC 2.3.3.16); citrate (Si)-synthase (EC 2.3.3.1). Genes: H0E82_08415 (A0A7Z0QQ58)
  oxaloacetate + acetyl-CoA + H2O = citrate + CoA + H(+) [RHEA:16845]
Step 1 of 2: citrate synthase (unknown stereospecificity) (EC 2.3.3.16); citrate (Si)-synthase (EC 2.3.3.1); 2-methylcitrate synthase (EC 2.3.3.5). Genes: prpC (H0E82_12695, A0A7Z0TZN5)
  oxaloacetate + acetyl-CoA + H2O = citrate + CoA + H(+) [RHEA:16845]
  propanoyl-CoA + oxaloacetate + H2O = (2S,3S)-2-methylcitrate + CoA + H(+) [RHEA:23780]
Step 2 of 2: aconitate hydratase (EC 4.2.1.3). Genes: acnA (H0E82_11355, A0A7Z0QR70)
  citrate = D-threo-isocitrate [RHEA:10336]
Step 2 of 2: aconitate hydratase (EC 4.2.1.3); 2-methylisocitrate dehydratase (EC 4.2.1.99). Genes: acnB (H0E82_11370, A0A7Z0QT86)
  citrate = D-threo-isocitrate [RHEA:10336]
  (2S,3R)-3-hydroxybutane-1,2,3-tricarboxylate = 2-methyl-cis-aconitate + H2O [RHEA:17941]

Sub-pathway: succinate from succinyl-CoA (ligase route)
Step 1 of 1: succinate--CoA ligase (ADP-forming) (EC 6.2.1.5); succinate--CoA ligase (GDP-forming) (EC 6.2.1.4). Genes: sucC (H0E82_08560, A0A7Z0QQA3), sucD (H0E82_08555, A0A7Z0U011)
  succinate + ATP + CoA = succinyl-CoA + ADP + phosphate [RHEA:17661]
  GTP + succinate + CoA = succinyl-CoA + GDP + phosphate [RHEA:22120]

Sub-pathway: fumarate from succinate (eukaryal route)
Step 1 of 1: succinate dehydrogenase (EC 1.3.5.1). Genes: H0E82_15760 (A0A7Z0QSQ8)
  a quinone + succinate = fumarate + a quinol [RHEA:40523]

Sub-pathway: (S)-malate from fumarate
Step 1 of 1: fumarate hydratase (EC 4.2.1.2). Genes: fumC (H0E82_15435, A0A7Z0TVR3)
  (S)-malate = fumarate + H2O [RHEA:12460]

Not placed at a step:
Other members. Genes: sdhD (H0E82_15755, A0A7Z0QW55), H0E82_12685 (A0A7Z0TZ60)
